Proteasome - Parasteatoda tepidariorum (common house spider)
KEGG pathway ptep03050
Organism: Parasteatoda tepidariorum (common house spider) (Eukaryotes > Animals > other Arthropods > Chelicerates)
Genes are placed on KEGG's reference pathway by orthology. The organism may not use every step.
Class: Genetic Information Processing > Folding, sorting and degradation

[Genes]
  Rpn3 (107437061): 26S proteasome non-ATPase regulatory subunit 3 isoform X1 [K03033]
  107448615: 26S proteasome non-ATPase regulatory subunit 9 [K06693]
  Rpn5 (107454686): 26S proteasome non-ATPase regulatory subunit 12 [K03035]
  107455878: 26S proteasome non-ATPase regulatory subunit 11 [K03036]
  Rpn6 (107456834): 26S proteasome non-ATPase regulatory subunit 11 isoform X1 [K03036]
  Rpn7 (107457362): 26S proteasome non-ATPase regulatory subunit 6 isoform X1 [K03037]
  Rpn8 (107438164): 26S proteasome non-ATPase regulatory subunit 7 [K03038]
  Rpn9 (107446364): 26S proteasome non-ATPase regulatory subunit 13 [K03039]
  Rpn11 (107441349): 26S proteasome non-ATPase regulatory subunit 14 [K03030]
  Rpn12 (107448135): 26S proteasome non-ATPase regulatory subunit 8 [K03031]
  Sem1 (107450560): 26S proteasome complex subunit SEM1 [K10881]
  Rpn10 (107440985): 26S proteasome non-ATPase regulatory subunit 4 [K03029]
  Rpn1 (107445467): 26S proteasome non-ATPase regulatory subunit 2 [K03028]
  Rpn2 (107450860): 26S proteasome non-ATPase regulatory subunit 1 [K03032]
  107446008: proteasomal ubiquitin receptor ADRM1-A isoform X1 [K06691]
  Rpt1 (107441093): 26S proteasome regulatory subunit 7 [K03061]
  Rpt2 (107446093): 26S proteasome regulatory subunit 4 [K03062]
  107436316: 26S proteasome regulatory subunit 8 isoform X1 [K03066]
  Rpt4 (107448134): 26S proteasome regulatory subunit 10B [K03064]
  Rpt5 (107456332): 26S proteasome regulatory subunit 6A-B isoform X1 [K03065]
  107455375: 26S proteasome regulatory subunit 6B isoform X2 [K03063]
  REG (107436320): proteasome activator complex subunit 3 isoform X1 [K06698]
  107438063: proteasome activator complex subunit 4 [K06699]
  107436745: proteasome subunit alpha type-6 [K02730; EC 3.4.25.1]
  107436746: proteasome subunit alpha type-6 [K02730; EC 3.4.25.1]
  Prosalpha2 (107439529): proteasome subunit alpha type-2 [K02726; EC 3.4.25.1]
  Prosalpha3 (107453873): proteasome subunit alpha type-4 [K02728; EC 3.4.25.1]
  Prosalpha4 (107455005): proteasome subunit alpha type-7 [K02731; EC 3.4.25.1]
  Prosalpha5 (107456614): proteasome subunit alpha type-5 [K02729; EC 3.4.25.1]
  107455137: proteasome subunit alpha type-1 [K02725; EC 3.4.25.1]
  Prosalpha7 (107447863): proteasome subunit alpha type-3 [K02727; EC 3.4.25.1]
  Prosbeta1 (107453467): proteasome subunit beta type-6 [K02738; EC 3.4.25.1]
  Prosbeta3 (107442311): proteasome subunit beta type-3 [K02735; EC 3.4.25.1]
  Prosbeta4 (107455969): proteasome subunit beta type-2 [K02734; EC 3.4.25.1]
  Prosbeta5 (107455941): proteasome subunit beta type-5 [K02737; EC 3.4.25.1]
  Prosbeta6 (107454762): proteasome subunit beta type-1 [K02732; EC 3.4.25.1]
  Prosbeta7 (107455964): proteasome subunit beta type-4 [K02736; EC 3.4.25.1]
  107447460: proteasome inhibitor PI31 subunit isoform X2 [K06700]
  107447461: proteasome inhibitor PI31 subunit-like [K06700]
  Pomp (107450179): proteasome maturation protein [K11599]
